Methylglyoxal Metabolism in Bacillus kribbensis DSM 17871
Subsystem of EMBL GEMs Bacillus kribbensis DSM 17871, a genome-scale metabolic model of Bacillus kribbensis DSM 17871. It holds 4 reactions and 10 genes.
The model file names no subsystems; reactions are grouped by the subsystem or pathway that their identifiers have in BiGG, VMH, KEGG or MetaCyc, so a group may be only a fragment of its pathway.

- Dihydroxyacetone phosphate => Methylglyoxal + Phosphate in the cytosol. Methylglyoxal synthase (EC 4.2.3.3), encoded by WP_026694845.1 or WP_026695225.1 (can also be spontaneous).
- H+ + Methylglyoxal + NADPH => Acetol + NADP+ in the cytosol. Aldose reductase (methylglyoxal) (EC 1.1.1.-), encoded by WP_026692345.1 or WP_026695197.1 or WP_026696088.1 or WP_081415779.1.
- Reduced glutathione + Methylglyoxal => (R)-S-Lactoylglutathione in the cytosol. Lactoylglutathione lyase (EC 4.4.1.5), encoded by WP_026692834.1 or WP_081415793.1.
- H2O + (R)-S-Lactoylglutathione => Reduced glutathione + H+ + D-Lactate in the cytosol. Hydroxyacylglutathione hydrolase (EC 3.1.2.6), encoded by WP_026692901.1 or WP_026694672.1.